Glycerophospholipid metabolism in Neophocaena asiaeorientalis asiaeorientalis

Class: Membrane lipid metabolism. Proteins placed by automatic annotation (unreviewed entries).

Member: glycerone-phosphate O-acyltransferase (EC 2.3.1.42). Genes: GNPAT (A0A341D302)
  dihydroxyacetone phosphate + an acyl-CoA = a 1-acylglycerone 3-phosphate + CoA [RHEA:17657]
  dihydroxyacetone phosphate + hexadecanoyl-CoA = 1-hexadecanoylglycerone 3-phosphate + CoA [RHEA:40715]
